Glyoxylate cycle in Brevibacterium siliguriense

Class: Carbohydrate metabolism. Proteins placed by automatic annotation (unreviewed entries).

Sub-pathway: (S)-malate from isocitrate
Step 2 of 2: malate synthase (EC 2.3.3.9). Genes: SAMN04489752_1761 (A0A1H1SCM3)
  glyoxylate + acetyl-CoA + H2O = (S)-malate + CoA + H(+) [RHEA:18181]
